Metabolic network bigg_iEK1008 of Mycobacterium tuberculosis (strain ATCC 25618 / H37Rv): one group of reactions.

- R01195 (FPRA): NADP(+) + a reduced ferredoxin [iron-sulfur] cluster => NADPH + an oxidized ferredoxin [iron-sulfur] cluster [cytoplasm]. Genes: fprA or fprB

Group: Oxidoreductases: acting on iron-sulfur proteins as donors (EC 1.18)
